# Alanine, aspartate and glutamate metabolism - Clostridium scindens
KEGG pathway csci00250
Organism: Clostridium scindens (Prokaryotes > Bacteria > Clostridia > Lachnoclostridium)
Genes are placed on KEGG's reference pathway by orthology. The organism may not use every step.
Class: Metabolism > Amino acid metabolism

## Reactions
- L-Glutamate <=> Ammonia + 2-Oxoglutarate. L-Glutamate + NAD+ + H2O <=> 2-Oxoglutarate + Ammonia + NADH + H+ (R00243, EC 1.4.1.3). Catalysed by glutamate dehydrogenase (NAD(P)+): gdhA (HDCHBGLK_00362).
- L-Glutamate <=> Ammonia + 2-Oxoglutarate. L-Glutamate + NADP+ + H2O <=> 2-Oxoglutarate + Ammonia + NADPH + H+ (R00248, EC 1.4.1.13, 1.4.1.3, 1.4.1.4). Catalysed by glutamate dehydrogenase (NAD(P)+): gdhA; glutamate dehydrogenase (NADP+): gdh (HDCHBGLK_03345); glutamate synthase (NADPH) large chain: gltB_1 (HDCHBGLK_02714); glutamate synthase (NADPH) small chain: gltB_2 (HDCHBGLK_02715), gltD_2 (HDCHBGLK_02945).
- L-Glutamine + 2-Oxoglutarate => L-Glutamate. 2 L-Glutamate + NADP+ <=> L-Glutamine + 2-Oxoglutarate + NADPH + H+ (R00114, EC 1.4.1.13). Catalysed by glutamate synthase (NADPH) large chain: gltB_1; glutamate synthase (NADPH) small chain: gltB_2, gltD_2.
- L-Glutamate => L-Glutamine. ATP + L-Glutamate + Ammonia <=> ADP + Orthophosphate + L-Glutamine (R00253, EC 6.3.1.2). Catalysed by glutamine synthetase: glnA_1 (HDCHBGLK_00646), glnA_2 (HDCHBGLK_01655).
- L-Glutamine => Ammonia + L-Glutamate. L-Glutamine + H2O <=> L-Glutamate + Ammonia (R00256, EC 6.3.5.5). Catalysed by carbamoyl-phosphate synthase large subunit: carB_1 (HDCHBGLK_01948), carB_2 (HDCHBGLK_02758); carbamoyl-phosphate synthase small subunit: carA (HDCHBGLK_02757).
- L-Glutamine => Carbamoyl phosphate. 2 ATP + L-Glutamine + HCO3- + H2O <=> 2 ADP + Orthophosphate + L-Glutamate + Carbamoyl phosphate (R00575, EC 6.3.5.5). Catalysed by carbamoyl-phosphate synthase large subunit: carB_1, carB_2; carbamoyl-phosphate synthase small subunit: carA.
- L-Glutamine => D-Glucosamine 6-phosphate. L-Glutamine + D-Fructose 6-phosphate <=> L-Glutamate + D-Glucosamine 6-phosphate (R00768, EC 2.6.1.16). Catalysed by glutamine---fructose-6-phosphate transaminase (isomerizing): glmS (HDCHBGLK_03597).
- L-Glutamine => 5-Phosphoribosylamine. 5-Phosphoribosylamine + Diphosphate + L-Glutamate <=> L-Glutamine + 5-Phospho-alpha-D-ribose 1-diphosphate + H2O (R01072, EC 2.4.2.14). Catalysed by amidophosphoribosyltransferase: purF_1 (HDCHBGLK_01731), purF_2 (HDCHBGLK_02779).
- Pyruvate => L-Alanine. L-Alanine + NAD+ + H2O <=> Pyruvate + Ammonia + NADH + H+ (R00396, EC 1.4.1.1). Catalysed by alanine dehydrogenase: ald2 (HDCHBGLK_02221).
- L-Aspartate <=> Oxaloacetate. L-Aspartate + 2-Oxoglutarate <=> Oxaloacetate + L-Glutamate (R00355, EC 2.6.1.1). Catalysed by aspartate aminotransferase: HDCHBGLK_03170; aspartate aminotransferase: aspC (HDCHBGLK_02333).
- L-Aspartate => Oxaloacetate. L-Aspartate + H2O + Oxygen <=> Oxaloacetate + Ammonia + Hydrogen peroxide (R00357, EC 1.4.3.16). Catalysed by L-aspartate oxidase: nadB (HDCHBGLK_00178).
- L-Asparagine => L-Aspartate. L-Asparagine + H2O <=> L-Aspartate + Ammonia (R00485, EC 3.5.1.1). Catalysed by L-asparaginase: ansA (HDCHBGLK_01400).
- L-Aspartate => N6-(1,2-Dicarboxyethyl)-AMP. GTP + IMP + L-Aspartate <=> GDP + Orthophosphate + N6-(1,2-Dicarboxyethyl)-AMP (R01135, EC 6.3.4.4). Catalysed by adenylosuccinate synthase: purA (HDCHBGLK_03319).
- N6-(1,2-Dicarboxyethyl)-AMP => Fumarate. N6-(1,2-Dicarboxyethyl)-AMP <=> Fumarate + AMP (R01083, EC 4.3.2.2). Catalysed by adenylosuccinate lyase: purB (HDCHBGLK_02780).
- L-Aspartate => N-Carbamoyl-L-aspartate. Carbamoyl phosphate + L-Aspartate <=> Orthophosphate + N-Carbamoyl-L-aspartate (R01397, EC 2.1.3.2). Catalysed by aspartate carbamoyltransferase catalytic subunit: pyrB (HDCHBGLK_02871); aspartate carbamoyltransferase regulatory subunit: pyrI (HDCHBGLK_02870).
- L-Aspartate => N-(L-Arginino)succinate. ATP + L-Citrulline + L-Aspartate <=> AMP + Diphosphate + N-(L-Arginino)succinate (R01954, EC 6.3.4.5). Catalysed by argininosuccinate synthase: argG (HDCHBGLK_02300).
- N-(L-Arginino)succinate => Fumarate. N-(L-Arginino)succinate <=> Fumarate + L-Arginine (R01086, EC 4.3.2.1). Catalysed by argininosuccinate lyase: argH (HDCHBGLK_03226).
